L-phenylalanine biosynthesis in Candidatus Thiomargarita nelsonii

Class: Amino-acid biosynthesis. Proteins placed by automatic annotation (unreviewed entries).

Sub-pathway: phenylpyruvate from prephenate
Step 1 of 1: prephenate dehydratase (EC 4.2.1.51); chorismate mutase (EC 5.4.99.5). Genes: PN36_18540 (A0A0A6PIK5), THIOM_003193 (A0A0A6RIK6)
  prephenate + H(+) = 3-phenylpyruvate + CO2 + H2O [RHEA:21648]
  chorismate = prephenate [RHEA:13897]
